# Mannose type O-glycan biosynthesis - Streptomyces drozdowiczii
KEGG pathway sdrz00515
Organism: Streptomyces drozdowiczii (Prokaryotes > Bacteria > Actinomycetota > Streptomyces)
The steps and any description are KEGG's general ones. This genome's genes are matched to them by orthology.
Class: Metabolism > Glycan biosynthesis and metabolism

Reactions
- Dolichyl phosphate D-mannose + [Protein]-L-serine => (Man)1 (Ser/Thr)1. Dolichyl phosphate D-mannose + [Protein]-L-serine <=> Dolichyl phosphate + G13027 (R07620, EC 2.4.1.109). Catalysed by dolichyl-phosphate-mannose-protein mannosyltransferase: NEH16_18835.
